Nicotinate and nicotinamide metabolism - Bombus affinis (rusty patched bumble bee)
KEGG pathway baff00760
Organism: Bombus affinis (rusty patched bumble bee) (Eukaryotes > Animals > Insects > Hymenoptera)
Derived from the reference map by orthology, which does not show that the pathway is active here.
Class: Metabolism > Metabolism of cofactors and vitamins

[Reactions]
* Deamino-NAD+ => NAD+. ATP + Deamino-NAD+ + L-Glutamine + H2O <=> AMP + Diphosphate + NAD+ + L-Glutamate (R00257, EC 6.3.5.1). Catalysed by NAD+ synthase (glutamine-hydrolysing): Nadsyn (126921510).
* Nicotinate D-ribonucleotide <=> Nicotinate. Nicotinate D-ribonucleotide + Diphosphate + ADP + Orthophosphate <=> Nicotinate + 5-Phospho-alpha-D-ribose 1-diphosphate + ATP + H2O + H+ (R01724, EC 6.3.4.21). Catalysed by nicotinate phosphoribosyltransferase: Naprt (126913896).
* Nicotinate D-ribonucleotide => Nicotinate D-ribonucleoside. Nicotinate D-ribonucleotide + H2O <=> Nicotinate D-ribonucleoside + Orthophosphate (R03346, EC 3.1.3.5). Catalysed by 5'-nucleotidase: Nt5b (126924081); 5'-nucleotidase: 126923391.
* Nicotinate D-ribonucleoside <=> Nicotinate. Nicotinate D-ribonucleoside + Orthophosphate <=> Nicotinate + alpha-D-Ribose 1-phosphate + H+ (R02295, EC 2.4.2.1). Catalysed by purine-nucleoside phosphorylase: 126913919.
* Nicotinate D-ribonucleoside => Nicotinate D-ribonucleotide. Nicotinate D-ribonucleotide + ADP <=> Nicotinate D-ribonucleoside + ATP (R03347, EC 2.7.1.173). Catalysed by nicotinamide/nicotinate riboside kinase: Nrk1 (126920704).
* NAD+ => Nicotinamide. NAD+ + H2O <=> Nicotinamide + ADP-ribose (R00102, EC 3.2.2.6). Catalysed by NAD(+) hydrolase SARM1: Sarm (126915956).
* NAD+ => NADP+. ATP + NAD+ <=> ADP + NADP+ (R00104, EC 2.7.1.23). Catalysed by NAD+ kinase: 126915706, 126919417, 126922925.
* NAD+ => Nicotinamide. NAD+ + Histone N6-acetyl-L-lysine + H2O <=> Nicotinamide + Histone-L-lysine + O-Acetyl-ADP-ribose + H+ (R10633, EC 2.3.1.286). Catalysed by NAD-dependent protein deacetylase sirtuin 1: Sirt1 (126914007); NAD-dependent protein deacetylase sirtuin 2: Sirt2 (126913912); NAD-dependent protein deacetylase/lipoamidase sirtuin 4: Sirt4 (126924806); NAD-dependent protein deacetylase sirtuin 5: 126922939; NAD-dependent protein deacetylase sirtuin 6: Sirt6 (126916082); NAD-dependent protein deacetylase sirtuin 7: Sirt7 (126917545).
* NAD+ => Nicotinamide. NAD+ + Protein N6-acetyl-L-lysine + H2O <=> Nicotinamide + Protein lysine + O-Acetyl-ADP-ribose + H+ (R10634, EC 2.3.1.286). Catalysed by NAD-dependent protein deacetylase sirtuin 1: Sirt1; NAD-dependent protein deacetylase sirtuin 2: Sirt2; NAD-dependent protein deacetylase/lipoamidase sirtuin 4: Sirt4; NAD-dependent protein deacetylase sirtuin 5: 126922939; NAD-dependent protein deacetylase sirtuin 6: Sirt6; NAD-dependent protein deacetylase sirtuin 7: Sirt7.
* Nicotinamide D-ribonucleotide => Nicotinamide-beta-riboside. Nicotinamide D-ribonucleotide + H2O <=> Nicotinamide-beta-riboside + Orthophosphate (R02323, EC 3.1.3.5). Catalysed by 5'-nucleotidase: Nt5b; 5'-nucleotidase: 126923391.
* Nicotinamide-beta-riboside <=> Nicotinamide. Nicotinamide-beta-riboside + Orthophosphate <=> Nicotinamide + alpha-D-Ribose 1-phosphate (R02294, EC 2.4.2.1). Catalysed by purine-nucleoside phosphorylase: 126913919.
* Nicotinamide-beta-riboside => Nicotinamide D-ribonucleotide. ATP + Nicotinamide-beta-riboside <=> ADP + Nicotinamide D-ribonucleotide (R02324, EC 2.7.1.22). Catalysed by nicotinamide/nicotinate riboside kinase: Nrk1.
